Organism: Salvia bowleyana
Source: MapMan bin assignment (PLAZA 5.0)

Component VPS32/SNF7 (2):
SalBow1G8288, SalBow4G2388

Component VPS2/CHMP2 (2):
SalBow6G4010, SalBow6G5462

Component VPS24 (2):
SalBow3G2793 SalBow4G3301

Associated component VPS46/CHMP1 (1):
SalBow6G2297

Associated component VPS60 (2):
SalBow3G3414, SalBow6G4129

Associated component FREE1 (2):
SalBow3G1150, SalBow3G3139

MapMan bin: Vesicle trafficking > endocytic trafficking > ESCRT-mediated sorting > ESCRT-III complex
Identifier: 22.4.1.3
Parent bin: Vesicle trafficking > endocytic trafficking > ESCRT-mediated sorting
Child terms with annotated genes: Vesicle trafficking > endocytic trafficking > ESCRT-mediated sorting > ESCRT-III complex > component VPS32/SNF7 (2); Vesicle trafficking > endocytic trafficking > ESCRT-mediated sorting > ESCRT-III complex > component VPS2/CHMP2 (2); Vesicle trafficking > endocytic trafficking > ESCRT-mediated sorting > ESCRT-III complex > component VPS24 (2); Vesicle trafficking > endocytic trafficking > ESCRT-mediated sorting > ESCRT-III complex > associated component VPS46/CHMP1 (1); Vesicle trafficking > endocytic trafficking > ESCRT-mediated sorting > ESCRT-III complex > associated component VPS60 (2); Vesicle trafficking > endocytic trafficking > ESCRT-mediated sorting > ESCRT-III complex > associated component FREE1 (2)
